Etv1
Organism: Mus musculus (translated from human by orthology)
Evidence: text mining, prediction, high-throughput screens or automatic expansion of pathway diagrams; not curated as such by hand
Identifier: P41164
Protein name: ETS translocation variant 1

Text-mined or predicted regulation:
Prkdc (DNA-dependent protein kinase catalytic subunit) acts on Etv1 [NetworKIN; PMID 17570479]
Rps6ka3 (Ribosomal protein S6 kinase alpha-3) acts on Etv1 [NetworKIN; PMID 17570479]
Tfrc (Transferrin receptor protein 1) acts on Etv1 [REACH; PMID 22425584]
Transcription factors without a cited paper, each regulates transcription of Etv1: Atf1, Cdx2, Etv1, Foxk1, Foxk2, Foxp2, Hmbox1, Hoxb7, Irf2, Klf3, Klf9, Otx2, Sox6, Znf318 [ReMap, DoRothEA confidence D]; Ctcf, E2f1, Egr1, Ets1, Fos, Foxa1, Foxp1, Runx1, Stat1, Tfap2c [PAZAR, DoRothEA confidence D]; Gata2, Mitf, Tal1 [HOCOMOCO, PAZAR, DoRothEA confidence C]; Meis2 [ARACNe-GTEx, ReMap, DoRothEA confidence C]; Six2 [HOCOMOCO, ReMap, DoRothEA confidence C]; Sox2 [PAZAR, ReMap, DoRothEA confidence B]; Tcf7l2 [HOCOMOCO, JASPAR, ReMap, DoRothEA confidence C]
Phosphorylation at Ser191 by Ep300 [RLIMS-P; PMID 10982847]; Rps6ka3 [KEA; PMID 17570479]
Phosphorylation at Ser216 by Tfrc [REACH; PMID 22425584]; Rps6ka3 [KEA; PMID 17570479]
Phosphorylation at Ser334 by Prkdc [KEA; PMID 17570479]; Rps6ka3 [KEA; PMID 17570479]